# Selenocompound metabolism - Priestia megaterium QM B1551
KEGG pathway bmq00450
Organism: Priestia megaterium QM B1551 (Prokaryotes > Bacteria > Bacilli > Priestia)
Projected from a reference pathway through KEGG orthologs, so not all of it need apply to this organism.
Class: Metabolism > Metabolism of other amino acids

## Reactions
* L-Selenocysteine => L-Alanine + Hydrogen selenide. L-Selenocysteine + Reduced acceptor <=> Hydrogen selenide + L-Alanine + Acceptor (R03599, EC 4.4.1.16). Catalysed by cysteine desulfurase / selenocysteine lyase: sufS (BMQ_4993).
* L-Seryl-tRNA(Sec) + Selenophosphoric acid => L-Selenocysteinyl-tRNA(Sec). L-Seryl-tRNA(Sec) + Selenophosphoric acid <=> L-Selenocysteinyl-tRNA(Sec) + Orthophosphate (R08219, EC 2.9.1.1). Catalysed by L-seryl-tRNA(Ser) seleniumtransferase: selA (BMQ_1507).
* Selenate => Adenylyl selenate. ATP + Selenate <=> Diphosphate + Adenylyl selenate (R04929, EC 2.7.7.4). Catalysed by sulfate adenylyltransferase: sat (BMQ_4930).
* L-Selenocysteine => L-Selenocystathionine. O-Phosphorylhomoserine + L-Selenocysteine <=> L-Selenocystathionine + Orthophosphate (R04944, EC 2.5.1.48). Catalysed by cystathionine gamma-synthase: metB (BMQ_1415), BMQ_1886.
* L-Selenocystathionine => Selenohomocysteine. L-Selenocystathionine + H2O <=> Selenohomocysteine + Ammonia + Pyruvate (R04941, EC 4.4.1.13). Catalysed by cysteine-S-conjugate beta-lyase: metC (BMQ_1416); cysteine-S-conjugate beta-lyase: patB (BMQ_4951).
* Selenohomocysteine => L-Selenomethionine. Selenohomocysteine + 5-Methyltetrahydropteroyltri-L-glutamate <=> L-Selenomethionine + Tetrahydropteroyltri-L-glutamate (R09365, EC 2.1.1.13, 2.1.1.14). Catalysed by 5-methyltetrahydrofolate--homocysteine methyltransferase: metH (BMQ_1293); 5-methyltetrahydropteroyltriglutamate--homocysteine methyltransferase: metE (BMQ_3536); methionine synthase / methylenetetrahydrofolate reductase (NADH): yitJ (BMQ_1294).
* L-Selenomethionine => Methaneselenol. L-Selenomethionine + H2O <=> Methaneselenol + Ammonia + 2-Oxobutanoate (R04770, EC 4.4.1.11). Catalysed by methionine-gamma-lyase: megL (BMQ_1531).
* L-Selenomethionine => Selenomethionyl-tRNA(Met). ATP + L-Selenomethionine + tRNA(Met) <=> AMP + Diphosphate + Selenomethionyl-tRNA(Met) (R04773, EC 6.1.1.10). Catalysed by methionyl-tRNA synthetase: metG (BMQ_0057).
* L-Selenocysteine => L-Selenocystathionine. O-Succinyl-L-homoserine + L-Selenocysteine <=> L-Selenocystathionine + Succinate (R04946, EC 2.5.1.48). Catalysed by cystathionine gamma-synthase: metB, BMQ_1886.
* Selenite => Hydrogen selenide. Hydrogen selenide + 3 NADP+ + 3 H2O <=> Selenite + 3 NADPH + 5 H+ (R03596, EC 1.8.1.9). Catalysed by thioredoxin reductase (NADPH): BMQ_1086, BMQ_2768, trxB (BMQ_5062).
* Methylselenic acid => Methaneselenol. 2 NADPH + 2 H+ + Methylselenic acid <=> 2 NADP+ + 2 H2O + Methaneselenol (R09372, EC 1.8.1.9). Catalysed by thioredoxin reductase (NADPH): BMQ_1086, BMQ_2768, trxB.
